Taste transduction - Mandrillus leucophaeus (drill)
KEGG pathway mleu04742
Organism: Mandrillus leucophaeus (drill) (Eukaryotes > Animals > Mammals > Primates)
The steps and any description are KEGG's general ones. This genome's genes are matched to them by orthology.
Class: Organismal Systems > Sensory system

Interactions and regulation (reference wiring, genes placed by orthology)
  Key: -> activation, -| inhibition, => induced expression, =| repressed expression, --- binding, -+- dissociation, ..> indirect effect, -/- lost interaction, ... state change.
  Saccharin sodium anhydrous/Acesulfame potassium (NF)/Cyclamate -> the complex of TAS1R3 + TAS1R2
  the complex of TAS1R3 + TAS1R2 -> GNAT3/GNB3
  GNAT3/GNB3 -> PLCB2 group (PLCB2, PLCB3, PLCB1, PLCB4); PDE1C/PDE1B/PDE1A
  PLCB2 group -> D-myo-Inositol 1,4,5-trisphosphate
  D-myo-Inositol 1,4,5-trisphosphate -> ITPR3
  Sucrose/D-Fructose/D-Glucose -> the complex of TAS1R3 + TAS1R2
  D-Phenylalanine/D-Alanine/D-Serine -> the complex of TAS1R3 + TAS1R2
  ADCY4/ADCY6/ADCY8 -> 3',5'-Cyclic AMP
  3',5'-Cyclic AMP -> PRKACG/PRKACB/PRKACA
  TAS1R2 --- TAS1R3
  Calcium cation -> TRPM5
  GMP -> GRM1/GRM4; TAS1R3
  TAS1R3 -> GNAT3/GNB3
  IMP -> GRM1/GRM4; TAS1R3
  L-Glutamate -> GRM1/GRM4; TAS1R3
  Acetylcholine -> CHRM3
  ATP -> P2RX2; P2RX3; P2RY1; P2RY4
  Hydrochloric acid -> PKD2L1
  Citrate -> PKD2L1
  (S)-Malate -> PKD2L1
  4-Aminobutanoate -> GABBR1/GABBR2; GABRA1 group (GABRA1, GABRA6, GABRA3, GABRA2, GABRA4, GABRA5)
  Serotonin -> HTR1D group (HTR1D, HTR1A, HTR1F, HTR1B, 105545820 [HTR1], 105545917 [HTR1])
  Serotonin -> HTR3B group (HTR3B, HTR3A, HTR3E, 105543959 [HTR3], 105543960 [HTR3]) (binding/association)

Genes
  ENTPD2 (105543324): adenosinetriphosphatase [K01509; EC 3.6.1.-]
  CHRM3 (105550145): muscarinic acetylcholine receptor M3 [K04131]
  HTR1D (105529439): 5-hydroxytryptamine receptor 1 [K04153]
  HTR1A (105530646): 5-hydroxytryptamine receptor 1 [K04153]
  HTR1F (105537598): 5-hydroxytryptamine receptor 1 [K04153]
  105545820: 5-hydroxytryptamine receptor 1 [K04153]
  105545917: 5-hydroxytryptamine receptor 1 [K04153]
  HTR1B (105550199): 5-hydroxytryptamine receptor 1 [K04153]
  P2RY1 (105534074): P2Y purinoceptor 1 [K04270]
  P2RY4 (105548139): P2Y purinoceptor 4 [K04271]
  CACNA1A (105550082): LOW QUALITY PROTEIN: voltage-dependent P/Q-type calcium channel subunit alpha-1A [K04344]
  PRKACG (105532068): cAMP-dependent protein kinase catalytic subunit gamma [K04345; EC 2.7.11.11]
  PRKACB (105538055): cAMP-dependent protein kinase catalytic subunit beta isoform X1 [K04345; EC 2.7.11.11]
  PRKACA (105540992): cAMP-dependent protein kinase catalytic subunit alpha isoform X1 [K04345; EC 2.7.11.11]
  GRM1 (105535378): metabotropic glutamate receptor 1 [K04603]
  GRM4 (105544186): metabotropic glutamate receptor 4 [K04607]
  GABBR1 (105548308): gamma-aminobutyric acid type B receptor subunit 1 isoform X1 [K04615]
  GABBR2 (105549294): gamma-aminobutyric acid type B receptor subunit 2 [K04615]
  TAS1R2 (105548888): taste receptor type 1 member 2 [K04625]
  TAS1R3 (105555177): taste receptor type 1 member 3 [K04626]
  HTR3B (105537432): 5-hydroxytryptamine receptor 3 [K04819]
  HTR3A (105537433): 5-hydroxytryptamine receptor 3 [K04819]
  HTR3E (105543941): 5-hydroxytryptamine receptor 3 [K04819]
  105543959: 5-hydroxytryptamine receptor 3 [K04819]
  105543960: 5-hydroxytryptamine receptor 3 [K04819]
  SCNN1A (105541780): amiloride-sensitive sodium channel subunit alpha [K04824]
  SCNN1B (105545162): amiloride-sensitive sodium channel subunit beta [K04825]
  SCNN1G (105545136): amiloride-sensitive sodium channel subunit gamma [K04827]
  105548704: acid-sensing ion channel 2 [K04828]
  SCN2A (105547404): voltage-gated sodium channel type II alpha [K04834]
  SCN3A (105547406): voltage-gated sodium channel type III alpha [K04836]
  SCN9A (105547396): voltage-gated sodium channel type IX alpha [K04841]
  CACNA1C (105529889): voltage-dependent L-type calcium channel subunit alpha-1C isoform X1 [K04850]
  KCNK5 (105544259): potassium channel subfamily K member 5 [K04916]
  HCN4 (105529867): hyperpolarization activated cyclic nucleotide-gated potassium channel 4 [K04957]
  ITPR3 (105544182): inositol 1,4,5-trisphosphate receptor type 3 isoform X1 [K04960]
  TRPM5 (105545347): transient receptor potential cation channel subfamily M member 5 [K04980]
  PKD2L1 (105537748): polycystic kidney disease 2-like 1 protein isoform X1 [K04990]
  GABRA1 (105529502): gamma-aminobutyric acid receptor subunit alpha-1 isoform X1 [K05175]
  GABRA6 (105529504): gamma-aminobutyric acid receptor subunit alpha-6 [K05175]
  GABRA3 (105535172): gamma-aminobutyric acid receptor subunit alpha-3 [K05175]
  GABRA2 (105536046): gamma-aminobutyric acid receptor subunit alpha-2 isoform X1 [K05175]
  GABRA4 (105538263): gamma-aminobutyric acid receptor subunit alpha-4 isoform X1 [K05175]
  GABRA5 (105540758): gamma-aminobutyric acid receptor subunit alpha-5 [K05175]
  P2RX2 (105541281): P2X purinoceptor 2 [K05216]
  P2RX3 (105552881): P2X purinoceptor 3 [K05217]
  PLCB2 (105546224): 1-phosphatidylinositol 4,5-bisphosphate phosphodiesterase beta-2 [K05858; EC 3.1.4.11]
  PLCB3 (105549095): 1-phosphatidylinositol 4,5-bisphosphate phosphodiesterase beta-3 isoform X1 [K05858; EC 3.1.4.11]
  PLCB1 (105552818): 1-phosphatidylinositol 4,5-bisphosphate phosphodiesterase beta-1 [K05858; EC 3.1.4.11]
  PLCB4 (105553023): 1-phosphatidylinositol 4,5-bisphosphate phosphodiesterase beta-4 [K05858; EC 3.1.4.11]
  GNB3 (105541805): guanine nucleotide-binding protein G(I)/G(S)/G(T) subunit beta-3 isoform X1 [K07825]
  ADCY4 (105532738): adenylate cyclase type 4 [K08044; EC 4.6.1.1]
  ADCY6 (105544918): adenylate cyclase type 6 isoform X1 [K08046; EC 4.6.1.1]
  ADCY8 (105530895): adenylate cyclase type 8 isoform X1 [K08048; EC 4.6.1.1]
  105538130: taste receptor type 2 member 20 [K08474]
  TAS2R13 (105542025): taste receptor type 2 member 13 [K08474]
  TAS2R40 (105546618): taste receptor type 2 member 40 [K08474]
  PDE1C (105533684): calcium/calmodulin-dependent 3',5'-cyclic nucleotide phosphodiesterase [K13755; EC 3.1.4.17]
  PDE1B (105548559): calcium/calmodulin-dependent 3',5'-cyclic nucleotide phosphodiesterase [K13755; EC 3.1.4.17]
  PDE1A (105553883): calcium/calmodulin-dependent 3',5'-cyclic nucleotide phosphodiesterase [K13755; EC 3.1.4.17]
  GNAT3 (105543913): guanine nucleotide-binding protein G(t) subunit alpha 3 [K19729]
